Carbohydrate-active enzymes of one genome, by CAZy family (locus or protein name [GenBank protein]).
Glycoside Hydrolases (GH) in 47 proteins; GlycosylTransferases (GT) in 55 proteins; Carbohydrate Esterases (CE) in 3 proteins; Carbohydrate-Binding Modules (CBM) in 10 proteins

GH1
  ACOR1A_19160 [XQQ91902.1]
  ACOR1A_19615 [XQQ91984.1]
  ACOR1A_03905 [XQQ90430.1]
  ACOR1A_12020 [XQQ88483.1]
  ACOR1A_03815 [XQQ90412.1]
GH1+GT4
  ACOR1A_13955 [XQQ88836.1]
GH2
  ACOR1A_14775 [XQQ88993.1]
GH3
  ACOR1A_11720 (NagZ) [XQQ88425.1]
  ACOR1A_13165 (BglX) [XQQ88695.1]
GH8
  ACOR1A_18420 [XQQ89648.1]
GH13
  ACOR1A_10300 (TreY) [XQQ88170.1]
  ACOR1A_07755 (AmyA) [XQQ91134.1]
  ACOR1A_01735 [XQQ90022.1]
GH15
  ACOR1A_09470 [XQQ88010.1]
  ACOR1A_13205 [XQQ88703.1]
GH20
  ACOR1A_16725 [XQQ89348.1]
  ACOR1A_13180 [XQQ88698.1]
GH23
  ACOR1A_04895 (MltF) [XQQ90599.1]
  ACOR1A_03585 (MltC) [XQQ90369.1]
  ACOR1A_11465 (EmtA) [XQQ88379.1]
  ACOR1A_16075 (SltY) [XQQ89234.1]
GH23+CBM50+CBM50
  ACOR1A_15145 (MltD) [XQQ89063.1]
GH24
  ACOR1A_11265 [XQQ88340.1]
  ACOR1A_14910 [XQQ89019.1]
GH28
  ACOR1A_17280 [XQQ91544.1]
GH31
  ACOR1A_03330 [XQQ90322.1]
GH32
  ACOR1A_22280 [XQQ92153.1]
GH33
  ACOR1A_15560 [XQQ89138.1]
GH37
  ACOR1A_03490 (TreF) [XQQ91433.1]
  ACOR1A_11395 (TreA) [XQQ88365.1]
GH42
  ACOR1A_20975 [XQQ91737.1]
GH43
  ACOR1A_15640 [XQQ89150.1]
GH53
  ACOR1A_20980 [XQQ91738.1]
GH73
  ACOR1A_11850 (FlgJ) [XQQ88450.1]
GH77
  ACOR1A_01710 (MalQ) [XQQ90017.1]
  ACOR1A_20265 (MalQ) [XQQ91603.1]
GH102
  ACOR1A_04030 (MltA) [XQQ90450.1]
GH103
  ACOR1A_04305 (MltB) [XQQ90503.1]
GH105
  ACOR1A_11750 [XQQ88430.1]
GH186
  ACOR1A_12005 [XQQ91499.1]
  ACOR1A_06105 [XQQ90820.1]
GT1
  ACOR1A_20470 [XQQ91641.1]
GT2
  ACOR1A_12495 [XQQ88566.1]
  ACOR1A_06645 [XQQ90924.1]
  ACOR1A_12075 [XQQ88494.1]
  ACOR1A_00600 [XQQ89811.1]
  ACOR1A_18440 (BcsA) [XQQ89652.1]
  ACOR1A_07680 [XQQ91119.1]
  ACOR1A_18390 (BcsA) [XQQ89642.1]
  ACOR1A_12000 (MdoH) [XQQ88480.1]
  ACOR1A_00620 [XQQ89815.1]
  ACOR1A_21905 (ArnC) [XQQ92251.1]
  ACOR1A_06650 [XQQ90925.1]
GT4
  ACOR1A_00665 [XQQ89823.1]
  ACOR1A_06670 [XQQ90929.1]
  ACOR1A_06735 [XQQ90942.1]
  ACOR1A_06655 [XQQ90926.1]
  ACOR1A_00610 [XQQ89813.1]
  ACOR1A_03670 [XQQ91434.1]
  ACOR1A_06740 [XQQ90943.1]
GT4+GT2+GT4
  ACOR1A_06720 [XQQ90939.1]
GT5
  ACOR1A_01630 (GlgA) [XQQ90002.1]
GT8
  ACOR1A_07025 [XQQ90998.1]
  ACOR1A_00625 [XQQ89816.1]
GT9
  ACOR1A_00635 (RfaC) [XQQ89818.1]
  ACOR1A_00640 (RfaF) [XQQ89819.1]
  ACOR1A_11525 [XQQ88388.1]
  ACOR1A_18605 [XQQ89682.1]
  ACOR1A_11535 [XQQ88390.1]
  ACOR1A_00615 (RfaQ) [XQQ89814.1]
GT17
  ACOR1A_07700 [XQQ91123.1]
GT19
  ACOR1A_15275 (LpxB) [XQQ89084.1]
GT20
  ACOR1A_07890 (OtsA) [XQQ91159.1]
GT26
  ACOR1A_18260 (WecG) [XQQ89617.1]
GT28
  ACOR1A_15740 (MurG) [XQQ89170.1]
GT30
  ACOR1A_00605 (WaaA) [XQQ89812.1]
GT35
  ACOR1A_01635 (GlgP) [XQQ90003.1]
  ACOR1A_20260 (MalP) [XQQ91602.1]
  ACOR1A_01705 (MalP) [XQQ90016.1]
GT51
  ACOR1A_17085 (MtgA) [XQQ89413.1]
  ACOR1A_15425 (MrcB) [XQQ89113.1]
  ACOR1A_01795 (MrcA) [XQQ90034.1]
  ACOR1A_05000 (PbpC) [XQQ90620.1]
GT56
  ACOR1A_18270 [XQQ89619.1]
GT81
  ACOR1A_07560 [XQQ91097.1]
GT83
  ACOR1A_21890 (ArnT) [XQQ92248.1]
GT84+GH189+GH94
  ACOR1A_03005 [XQQ90259.1]
GT101
  ACOR1A_09655 [XQQ88046.1]
GT119
  ACOR1A_15745 (FtsW) [XQQ89171.1]
  ACOR1A_13820 (MrdB) [XQQ91511.1]
GT120
  ACOR1A_18265 (WzyE) [XQQ89618.1]
GT121
  ACOR1A_03675 [XQQ90386.1]
GT122
  ACOR1A_06640 [XQQ90923.1]
GTnc
  ACOR1A_09445 [XQQ88005.1]
CE4
  ACOR1A_15100 (PuuE) [XQQ89056.1]
CE9
  ACOR1A_13675 (NagA) [XQQ88791.1]
CE11
  ACOR1A_15710 (LpxC) [XQQ89164.1]
CBM48+GH13
  ACOR1A_01620 (GlgX) [XQQ90000.1]
  ACOR1A_10305 (GlgX) [XQQ88171.1]
  ACOR1A_10295 (TreZ) [XQQ88169.1]
  ACOR1A_01615 (GlgB) [XQQ89999.1]
CBM50
  ACOR1A_14570 (LysM) [XQQ88953.1]
  ACOR1A_08100 (MepM) [XQQ91199.1]
  ACOR1A_04260 (NlpD) [XQQ90495.1]
  ACOR1A_07500 [XQQ91086.1]
CBM50+CBM50
  ACOR1A_02530 (AmiB) [XQQ90170.1]

Name of this entry: Pantoea agglomerans Bru13.